Aminoacyl-tRNA biosynthesis - Phaseolus vulgaris (common bean)
KEGG pathway pvu00970
Organism: Phaseolus vulgaris (common bean) (Eukaryotes > Plants > Eudicots > Pea family)
Genes are placed on KEGG's reference pathway by orthology. The organism may not use every step.
Class: Genetic Information Processing > Translation

## Reactions
* L-Tyrosine => L-Tyrosyl-tRNA(Tyr). ATP + L-Tyrosine + tRNA(Tyr) <=> AMP + Diphosphate + L-Tyrosyl-tRNA(Tyr) (R02918, EC 6.1.1.1). Catalysed by tyrosyl-tRNA synthetase: 137810205, EMB2768 (137825903).
* L-Alanine => L-Alanyl-tRNA. ATP + L-Alanine + tRNA(Ala) <=> AMP + Diphosphate + L-Alanyl-tRNA (R03038, EC 6.1.1.7). Catalysed by alanyl-tRNA synthetase: EMB1030 (137821648), 137828652, ALATS (137831800).
* L-Arginine => L-Arginyl-tRNA(Arg). ATP + L-Arginine + tRNA(Arg) <=> AMP + Diphosphate + L-Arginyl-tRNA(Arg) (R03646, EC 6.1.1.19). Catalysed by arginyl-tRNA synthetase: 137838170, 137838171.
* L-Asparagine => L-Asparaginyl-tRNA(Asn). ATP + L-Asparagine + tRNA(Asn) <=> AMP + Diphosphate + L-Asparaginyl-tRNA(Asn) (R03648, EC 6.1.1.22). Catalysed by asparaginyl-tRNA synthetase: NS1 (137808076), SYNC1 (137812799), NS2 (137819325).
* L-Asparaginyl-tRNA(Asn) => L-Aspartyl-tRNA(Asn). L-Asparaginyl-tRNA(Asn) + L-Glutamate + Orthophosphate + ADP <=> L-Aspartyl-tRNA(Asn) + L-Glutamine + ATP + H2O (R04212, EC 6.3.5.6). Catalysed by aspartyl-tRNA(Asn)/glutamyl-tRNA(Gln) amidotransferase subunit A: 137831209; aspartyl-tRNA(Asn)/glutamyl-tRNA(Gln) amidotransferase subunit B: GATB (137812964); aspartyl-tRNA(Asn)/glutamyl-tRNA(Gln) amidotransferase subunit C: 137828388.
* L-Cysteine => L-Cysteinyl-tRNA(Cys). ATP + L-Cysteine + tRNA(Cys) <=> AMP + Diphosphate + L-Cysteinyl-tRNA(Cys) (R03650, EC 6.1.1.16). Catalysed by cysteinyl-tRNA synthetase: 137821322, 137827656.
* L-Glutamine => Glutaminyl-tRNA. ATP + L-Glutamine + tRNA(Gln) <=> AMP + Diphosphate + Glutaminyl-tRNA (R03652, EC 6.1.1.18). Catalysed by glutaminyl-tRNA synthetase: 137830127.
* Glutaminyl-tRNA => L-Glutamyl-tRNA(Gln). Glutaminyl-tRNA + L-Glutamate + Orthophosphate + ADP <=> L-Glutamyl-tRNA(Gln) + L-Glutamine + ATP + H2O (R03905, EC 6.3.5.7). Catalysed by aspartyl-tRNA(Asn)/glutamyl-tRNA(Gln) amidotransferase subunit A: 137831209; aspartyl-tRNA(Asn)/glutamyl-tRNA(Gln) amidotransferase subunit B: GATB; aspartyl-tRNA(Asn)/glutamyl-tRNA(Gln) amidotransferase subunit C: 137828388.
* Glycine => Glycyl-tRNA(Gly). ATP + Glycine + tRNA(Gly) <=> AMP + Diphosphate + Glycyl-tRNA(Gly) (R03654, EC 6.1.1.14). Catalysed by glycyl-tRNA synthetase: 137823444; glycyl-tRNA synthetase: EDD1 (137818480).
* L-Histidine => L-Histidyl-tRNA(His). ATP + L-Histidine + tRNA(His) <=> AMP + Diphosphate + L-Histidyl-tRNA(His) (R03655, EC 6.1.1.21). Catalysed by histidyl-tRNA synthetase: 137812944, 137814470.
* L-Isoleucine => L-Isoleucyl-tRNA(Ile). ATP + L-Isoleucine + tRNA(Ile) <=> AMP + Diphosphate + L-Isoleucyl-tRNA(Ile) (R03656, EC 6.1.1.5). Catalysed by isoleucyl-tRNA synthetase: OVA2 (137806884), 137810920.
* L-Leucine => L-Leucyl-tRNA. ATP + L-Leucine + tRNA(Leu) <=> AMP + Diphosphate + L-Leucyl-tRNA (R03657, EC 6.1.1.4). Catalysed by leucyl-tRNA synthetase: EMB2369 (137806730), 137810752.
* L-Lysine => L-Lysyl-tRNA. ATP + L-Lysine + tRNA(Lys) <=> AMP + Diphosphate + L-Lysyl-tRNA (R03658, EC 6.1.1.6). Catalysed by lysyl-tRNA synthetase, class II: 137806953, OVA5 (137818728), 137821696, 137822031.
* L-Methionine => L-Methionyl-tRNA. ATP + L-Methionine + tRNA(Met) <=> AMP + Diphosphate + L-Methionyl-tRNA (R03659, EC 6.1.1.10). Catalysed by methionyl-tRNA synthetase: 137808502, OVA1 (137827916).
* L-Methionyl-tRNA + 10-Formyltetrahydrofolate <=> Tetrahydrofolate + N-Formylmethionyl-tRNA (R03940, EC 2.1.2.9). Catalysed by methionyl-tRNA formyltransferase: PDE194 (137836626).
* L-Phenylalanine => L-Phenylalanyl-tRNA(Phe). ATP + L-Phenylalanine + tRNA(Phe) <=> AMP + Diphosphate + L-Phenylalanyl-tRNA(Phe) (R03660, EC 6.1.1.20). Catalysed by phenylalanyl-tRNA synthetase alpha chain: 137823346, 137832091; phenylalanyl-tRNA synthetase beta chain: 137807678.
* L-Proline => L-Prolyl-tRNA(Pro). ATP + L-Proline + tRNA(Pro) <=> AMP + Diphosphate + L-Prolyl-tRNA(Pro) (R03661, EC 6.1.1.15). Catalysed by prolyl-tRNA synthetase: 137814844, OVA6 (137837592).
* L-Serine => L-Seryl-tRNA(Ser). ATP + L-Serine + tRNA(Ser) <=> AMP + Diphosphate + L-Seryl-tRNA(Ser) (R03662, EC 6.1.1.11). Catalysed by seryl-tRNA synthetase: SRS (137820473), 137829833.
* L-Threonine => L-Threonyl-tRNA(Thr). ATP + L-Threonine + tRNA(Thr) <=> AMP + Diphosphate + L-Threonyl-tRNA(Thr) (R03663, EC 6.1.1.3). Catalysed by threonyl-tRNA synthetase: 137810640, EMB2761 (137820641).
* L-Tryptophan => L-Tryptophanyl-tRNA(Trp). ATP + L-Tryptophan + tRNA(Trp) <=> AMP + Diphosphate + L-Tryptophanyl-tRNA(Trp) (R03664, EC 6.1.1.2). Catalysed by tryptophanyl-tRNA synthetase: 137818709, OVA4 (137823096).
* L-Valine => L-Valyl-tRNA(Val). ATP + L-Valine + tRNA(Val) <=> AMP + Diphosphate + L-Valyl-tRNA(Val) (R03665, EC 6.1.1.9). Catalysed by valyl-tRNA synthetase: TWN2 (137829543), EMB2247 (137837291).
* L-Aspartate => L-Aspartyl-tRNA(Asp). tRNA(Asp) + L-Aspartate + ATP <=> L-Aspartyl-tRNA(Asp) + Diphosphate + AMP (R05577, EC 6.1.1.12). Catalysed by aspartyl-tRNA synthetase: 137812930, 137825201; aspartyl-tRNA synthetase: 137816580.
* L-Glutamate => L-Glutamyl-tRNA(Glu). tRNA(Glu) + L-Glutamate + ATP <=> L-Glutamyl-tRNA(Glu) + Diphosphate + AMP (R05578, EC 6.1.1.17). Catalysed by glutamyl-tRNA synthetase: ERS (137818464), 137830133.
* L-Serine => L-Seryl-tRNA(Sec). ATP + L-Serine + tRNA(Sec) <=> AMP + Diphosphate + L-Seryl-tRNA(Sec) (R08218, EC 6.1.1.11). Catalysed by seryl-tRNA synthetase: SRS, 137829833.

## Other genes on the map
* trnA-UGC (5075295): tRNA-Ala [K14218]
* trnA-UGC (5075322): tRNA-Ala [K14218]
* trnR-UCU (5075286): tRNA-Arg [K14219]
* trnR-ACG (5075307): tRNA-Arg [K14219]
* trnR (5075323): tRNA-Arg [K14219]
* trnN-cp (42317417): tRNA-Asn [K14220]
* trnN-GUU (5075291): tRNA-Asn [K14220]
* trnN-GUU (5075308): tRNA-Asn [K14220]
* trnD (42317414): tRNA-Asp [K14221]
* trnD-GUC (5075282): tRNA-Asp [K14221]
* trnC-1 (42317416): tRNA-Cys [K14222]
* trnC-2 (42317433): tRNA-Cys [K14222]
* trnC-GCA (5075288): tRNA-Cys [K14222]
* trnQ (42317424): tRNA-Gln [K14223]
* trnQ-UUG (5075312): tRNA-Gln [K14223]
* trnE (42317427): tRNA-Glu [K14224]
* trnE-UUC (5075331): tRNA-Glu [K14224]
* trnG (42317423): tRNA-Gly [K14225]
* trnG-GCC (5075297): tRNA-Gly [K14225]
* trnH (42317432): tRNA-His [K14226]
* trnH-GUG (5075300): tRNA-His [K14226]
* trnI-GAU (5075283): tRNA-Ile [K14227]
* trnI-GAU (5075326): tRNA-Ile [K14227]
* trnL-CAA (5075284): tRNA-Leu [K14228]
* trnL-UAG (5075285): tRNA-Leu [K14228]
* trnL-CAA (5075287): tRNA-Leu [K14228]
* trnL-UAA (5075328): tRNA-Leu [K14228]
* trnK (42317446): tRNA-Lys [K14229]
* trnK-UUU (5075316): tRNA-Lys [K14229]
* trnI (42317425): tRNA-Ile [K14230]
* trnM (42317428): tRNA-Met [K14230]
* trnfM-2 (42317435): tRNA-Met [K14230]
* trnfM-3 (42317440): tRNA-Met [K14230]
* trnfM-1 (42317459): tRNA-Met [K14230]
* trnfM-CAU (5075292): tRNA-Met [K14230]
* trnM-CAU (5075314): tRNA-Met [K14230]
* trnI-CAU (5075321): tRNA-Ile [K14230]
* trnF (42317429): tRNA-Phe [K14231]
* trnF-GAA (5075306): tRNA-Phe [K14231]
* trnP (42317430): tRNA-Pro [K14232]
* trnP-UGG (5075305): tRNA-Pro [K14232]
* trnS-GAA (5075319): tRNA-Ser [K14233]
* trnS-GUA (5075324): tRNA-Ser [K14233]
* trnS-GCU (5075327): tRNA-Ser [K14233]
* trnT-UGU (5075290): tRNA-Thr [K14234]
* trnT-GGU (5075311): tRNA-Thr [K14234]
* trnW (42317419): tRNA-Trp [K14235]
* trnW-CCA (5075289): tRNA-Trp [K14235]
* trnY (42317418): tRNA-Tyr [K14236]
* trnY-GUA (5075310): tRNA-Tyr [K14236]
* trnV (5075293): tRNA-Val [K14237]
* trnV-GAC (5075296): tRNA-Val [K14237]
* trnV-UAC (5075313): tRNA-Val [K14237]
